Pyridoxal 5'-phosphate biosynthesis in Streptomyces griseomycini

Class: Cofactor biosynthesis. Proteins placed by automatic annotation (unreviewed entries).

Member: pyridoxal 5'-phosphate synthase (glutamine hydrolyzing) (EC 4.3.3.6). Genes: pdxS (FHS37_004687, A0A7W7V7S6)
  aldehydo-D-ribose 5-phosphate + D-glyceraldehyde 3-phosphate + L-glutamine = pyridoxal 5'-phosphate + L-glutamate + phosphate + 3 H2O + H(+) [RHEA:31507]
Member: pyridoxal 5'-phosphate synthase (glutamine hydrolyzing) (EC 4.3.3.6); glutaminase (EC 3.5.1.2). Genes: pdxT (FHS37_004686, A0A7W7V7P4)
  aldehydo-D-ribose 5-phosphate + D-glyceraldehyde 3-phosphate + L-glutamine = pyridoxal 5'-phosphate + L-glutamate + phosphate + 3 H2O + H(+) [RHEA:31507]
  L-glutamine + H2O = L-glutamate + NH4(+) [RHEA:15889]
